Folate biosynthesis - Nannocystis pusilla
KEGG pathway npb00790
Organism: Nannocystis pusilla (Prokaryotes > Bacteria > Myxococcota > Nannocystis)
Genes are placed on KEGG's reference pathway by orthology. The organism may not use every step.
Only part of this genome's gene assignments is listed here.
Class: Metabolism > Metabolism of cofactors and vitamins

## Reactions
6-(Hydroxymethyl)-7,8-dihydropterin => Dihydropteroate. 6-(Hydroxymethyl)-7,8-dihydropterin + 4-Aminobenzoate <=> Dihydropteroate + H2O (R03066, EC 2.5.1.15). Catalysed by dihydropteroate synthase: folP (ACN3NA_32180).
6-Hydroxymethyl-7,8-dihydropterin diphosphate => Dihydropteroate. 6-Hydroxymethyl-7,8-dihydropterin diphosphate + 4-Aminobenzoate <=> Diphosphate + Dihydropteroate (R03067, EC 2.5.1.15). Catalysed by dihydropteroate synthase: folP.
GTP => 2,5-Diamino-6-(5-phospho-D-ribosylamino)pyrimidin-4(3H)-one. GTP + 4 H2O <=> Formate + 2,5-Diamino-6-(5-phospho-D-ribosylamino)pyrimidin-4(3H)-one + 2 Orthophosphate (R00425, EC 3.5.4.25). Catalysed by 3,4-dihydroxy 2-butanone 4-phosphate synthase / GTP cyclohydrolase II: ribB (ACN3NA_31995).
7-Carboxy-7-carbaguanine => 7-Cyano-7-carbaguanine. 2 ATP + Ammonia + 7-Carboxy-7-carbaguanine <=> 2 AMP + 2 Diphosphate + 7-Cyano-7-carbaguanine (R09978, EC 6.3.4.20). Catalysed by 7-cyano-7-deazaguanine synthase: queC (ACN3NA_05935).
Precursor Z => Molybdopterin. Precursor Z + 2 Thiocarboxy-[sulfur-carrier protein] <=> Molybdopterin + 2 Sulfur-carrier protein (R09395, EC 2.8.1.12). Catalysed by MoaE-MoaD fusion protein: moaD (ACN3NA_06430).

## Modules complete in this genome
PreQ1 biosynthesis, GTP => 7-Aminomethyl-7-deazaguanine (M00988)
